# Protein homeostasis > proteolysis > metallopeptidase activities

Organism: Solanum lycopersicum
Source: MapMan bin assignment (PLAZA 5.0)

Protein homeostasis > proteolysis > metallopeptidase activities > M3-class metalloprotease (3):
LOC101244701, LOC101249800, LOC101254150

Protein homeostasis > proteolysis > metallopeptidase activities > M8-class metalloprotease (Leishmanolysin) (1):
Solyc04g079900.3

Protein homeostasis > proteolysis > metallopeptidase activities > M10-class metalloprotease (Matrixin) (6):
LOC101251805 MMP1 MMP2 Solyc05g006360.2 Solyc10g018750.1 Solyc10g018760.1

Protein homeostasis > proteolysis > metallopeptidase activities > M16 families (4):
ide, LOC101244763, LOC101265006, Solyc02g043860.3

Protein homeostasis > proteolysis > metallopeptidase activities > M48 families (3):
- LOC101247858 (CAAX prenyl protease 1 homolog)
- LOC101249793 (plastoglobule-localized metallopeptidase 48, chloroplastic)
- Solyc03g007000.4

Protein homeostasis > proteolysis > metallopeptidase activities > aminopeptidase activities (19):
- LAPA1 (leucine aminopeptidase)
- LAPA2 (leucine aminopeptidase)
- LOC101245310 (probable aspartyl aminopeptidase)
- LOC101246777 (methionine aminopeptidase 1D, chloroplastic/mitochondrial)
- LOC101248238 (methionine aminopeptidase 1A)
- LOC101249161 (IAA-amino acid hydrolase ILR1-like 4)
- LOC101250430 (aminopeptidase M1)
- LOC101253814 (puromycin-sensitive aminopeptidase)
- LOC101254822 (IAA-amino acid hydrolase ILR1-like 3)
- LOC101257674 (zinc_peptidase_like superfamily protein)
- LOC101264404 (IAA-amino acid hydrolase ILR1-like 4)
- LOC101264420 (methionine aminopeptidase 1B, chloroplastic)
- LOC101265910 (probable aspartyl aminopeptidase)
- LOC101266415 (IAA-amino acid hydrolase ILR1-like 2)
- LOC101267174 (IAA-amino acid hydrolase ILR1-like 6)
- Solyc01g006800.4
- Solyc04g049720.4
- Solyc06g054410.4
- Solyc12g010030.3

Protein homeostasis > proteolysis > metallopeptidase activities > carboxypeptidase activities (8):
- LOC101256275 (uncharacterized LOC101256275)
- LOC101256583 (carboxypeptidase SOL1)
- LOC101256970 (uncharacterized LOC101256970)
- Solyc11g045250.1
- Solyc12g008540.2
- Solyc12g008550.3
- Solyc12g035490.1
- Solyc12g035500.3

Protein homeostasis > proteolysis > metallopeptidase activities > FtsH endopeptidase activities (13):
- LOC101263215 (ATP-dependent zinc metalloprotease FTSH 9, chloroplastic)
- LOC101261982 (prohibitin-3, mitochondrial)
- LOC100037730 (FtsH-like protein precursor)
- Solyc10g086540.3
- LOC543882 (putative FtsH protease)
- Solyc11g013260.3
- Solyc05g051510.4
- Solyc07g055320.4
- LOC101257288 (ATP-dependent zinc metalloprotease FTSH 4, mitochondrial)
- LOC101244242 (ATP-dependent zinc metalloprotease FTSH 8, mitochondrial-like)
- LOC101252055 (ATP-dependent zinc metalloprotease FTSH 11, chloroplastic/mitochondrial)
- ftsH6 (FtsH protease)
- LOC101248035 (ATP-dependent zinc metalloprotease FTSH 8, mitochondrial)

Identifier: 19.4.5
Parent bin: Protein homeostasis > proteolysis
Child terms with annotated genes: Protein homeostasis > proteolysis > metallopeptidase activities > M3-class metalloprotease (3); Protein homeostasis > proteolysis > metallopeptidase activities > M8-class metalloprotease (Leishmanolysin) (1); Protein homeostasis > proteolysis > metallopeptidase activities > M10-class metalloprotease (Matrixin) (6); Protein homeostasis > proteolysis > metallopeptidase activities > M16 families (4); Protein homeostasis > proteolysis > metallopeptidase activities > M48 families (3); Protein homeostasis > proteolysis > metallopeptidase activities > aminopeptidase activities (19); Protein homeostasis > proteolysis > metallopeptidase activities > carboxypeptidase activities (8); Protein homeostasis > proteolysis > metallopeptidase activities > FtsH endopeptidase activities (13)
